Organism: Brassica oleracea
Source: MapMan bin assignment (PLAZA 5.0)

Component Pex13 (3):
BolC1t05546H, BolC3t16562H, BolC5t34630H

Component Pex14 (2):
BolC3t18647H, BolC9t53798H

MapMan bin: Protein translocation > peroxisome > importomer translocation system > cargo-receptor docking complex
Identifier: 23.4.1.2
Parent bin: Protein translocation > peroxisome > importomer translocation system
Child terms with annotated genes: Protein translocation > peroxisome > importomer translocation system > cargo-receptor docking complex > component Pex13 (3); Protein translocation > peroxisome > importomer translocation system > cargo-receptor docking complex > component Pex14 (2)
